MapMan bin: Protein modification > lipidation > glycophosphatidylinositol (GPI) anchor addition > GPI pre-assembly > GPI N-acetylglucosamine transferase complex
Species: Spirodela polyrhiza
Database: MapMan bin assignment (MapMan store resource 545)
Identifier: 18.3.4.1.1
Parent bin: Protein modification > lipidation > glycophosphatidylinositol (GPI) anchor addition > GPI pre-assembly
Child terms with annotated genes: Protein modification > lipidation > glycophosphatidylinositol (GPI) anchor addition > GPI pre-assembly > GPI N-acetylglucosamine transferase complex > component PIG-A (1); Protein modification > lipidation > glycophosphatidylinositol (GPI) anchor addition > GPI pre-assembly > GPI N-acetylglucosamine transferase complex > component PIG-C (1); Protein modification > lipidation > glycophosphatidylinositol (GPI) anchor addition > GPI pre-assembly > GPI N-acetylglucosamine transferase complex > component PIG-H (1); Protein modification > lipidation > glycophosphatidylinositol (GPI) anchor addition > GPI pre-assembly > GPI N-acetylglucosamine transferase complex > component PIG-P (1); Protein modification > lipidation > glycophosphatidylinositol (GPI) anchor addition > GPI pre-assembly > GPI N-acetylglucosamine transferase complex > component PIG-Q (1)

Protein modification > lipidation > glycophosphatidylinositol (GPI) anchor addition > GPI pre-assembly > GPI N-acetylglucosamine transferase complex > component PIG-A (1):
spipo3g0099800

Protein modification > lipidation > glycophosphatidylinositol (GPI) anchor addition > GPI pre-assembly > GPI N-acetylglucosamine transferase complex > component PIG-C (1):
spipo27g0014100

Protein modification > lipidation > glycophosphatidylinositol (GPI) anchor addition > GPI pre-assembly > GPI N-acetylglucosamine transferase complex > component PIG-H (1):
spipo29g0015200

Protein modification > lipidation > glycophosphatidylinositol (GPI) anchor addition > GPI pre-assembly > GPI N-acetylglucosamine transferase complex > component PIG-P (1):
spipo7g0057000

Protein modification > lipidation > glycophosphatidylinositol (GPI) anchor addition > GPI pre-assembly > GPI N-acetylglucosamine transferase complex > component PIG-Q (1):
- spipo10g0009500
